NAD(+) biosynthesis in Erythrobacter litoralis

Class: Cofactor biosynthesis. Proteins placed by automatic annotation (unreviewed entries).

Sub-pathway: iminoaspartate from L-aspartate (oxidase route)
Step 1 of 1: L-aspartate oxidase (EC 1.4.3.16). Genes: EH32_08935 (A0A074MP88)
  L-aspartate + O2 = iminosuccinate + H2O2 [RHEA:25876]

Sub-pathway: quinolinate from L-kynurenine
Step 2 of 3: kynureninase (EC 3.7.1.3). Genes: kynU (EH32_01430, A0A074MC44)
  L-kynurenine + H2O = anthranilate + L-alanine + H(+) [RHEA:16813]
  3-hydroxy-L-kynurenine + H2O = 3-hydroxyanthranilate + L-alanine + H(+) [RHEA:25143]

Sub-pathway: quinolinate from iminoaspartate
Step 1 of 1: quinolinate synthase (EC 2.5.1.72). Genes: nadA (EH32_10905, A0A074MKB3)
  iminosuccinate + dihydroxyacetone phosphate = quinolinate + phosphate + 2 H2O + H(+) [RHEA:25888]

Sub-pathway: nicotinate D-ribonucleotide from quinolinate
Step 1 of 1: nicotinate-nucleotide diphosphorylase (carboxylating) (EC 2.4.2.19). Genes: EH32_09830 (A0A074MXH4)
  nicotinate beta-D-ribonucleotide + CO2 + diphosphate = quinolinate + 5-phospho-alpha-D-ribose 1-diphosphate + 2 H(+) [RHEA:12733]

Sub-pathway: deamido-NAD(+) from nicotinate D-ribonucleotide
Step 1 of 1: nicotinate-nucleotide adenylyltransferase (EC 2.7.7.18). Genes: nadD (EH32_10415, A0A074NGB0)
  nicotinate beta-D-ribonucleotide + ATP + H(+) = deamido-NAD(+) + diphosphate [RHEA:22860]

Sub-pathway: NAD(+) from deamido-NAD(+) (L-Gln route)
Step 1 of 1: NAD(+) synthase (glutamine-hydrolyzing) (EC 6.3.5.1). Genes: nadE (EH32_12330, A0A074MJL8)
  deamido-NAD(+) + L-glutamine + ATP + H2O = L-glutamate + AMP + diphosphate + NAD(+) + H(+) [RHEA:24384]
